Organism: Marinicauda algicola. Proteins placed by automatic annotation (unreviewed entries).

Sub-pathway: glutaryl-CoA from L-lysine
Step 6 of 6: dihydrolipoyllysine-residue succinyltransferase (EC 2.3.1.61). Genes: odhB (E5163_08435, A0A4S2H1U9)
  N(6)-[(R)-dihydrolipoyl]-L-lysyl-[protein] + succinyl-CoA = N(6)-[(R)-S(8)-succinyldihydrolipoyl]-L-lysyl-[protein] + CoA [RHEA:15213]

Pathway: L-lysine degradation via saccharopine pathway (amino-acid degradation) in Marinicauda algicola.
